Glutathione metabolism - Klebsiella huaxiensis
KEGG pathway klw00480
Organism: Klebsiella huaxiensis (Prokaryotes > Bacteria > Enterobacteria > Klebsiella)
The steps and any description are KEGG's general ones. This genome's genes are matched to them by orthology.
Class: Metabolism > Metabolism of other amino acids

Reactions:
* 5-Oxoproline => L-Glutamate. ATP + 5-Oxoproline + 2 H2O <=> ADP + Orthophosphate + L-Glutamate (R00251, EC 3.5.2.9). Catalysed by 5-oxoprolinase (ATP-hydrolysing) subunit A: DA718_09570, pxpA (DA718_19770); 5-oxoprolinase (ATP-hydrolysing) subunit B: pxpB (DA718_19780); 5-oxoprolinase (ATP-hydrolysing) subunit C: DA718_19775.
* Glutathione => Cys-Gly + L-Glutamate. Glutathione + H2O <=> Cys-Gly + L-Glutamate (R00494, EC 3.4.19.13). Catalysed by gamma-glutamyltranspeptidase / glutathione hydrolase: DA718_02025.
* Glutathione + L-Amino acid => (5-L-Glutamyl)-L-amino acid + Cys-Gly. Glutathione + L-Amino acid <=> Cys-Gly + (5-L-Glutamyl)-L-amino acid (R01262, EC 2.3.2.2). Catalysed by gamma-glutamyltranspeptidase / glutathione hydrolase: DA718_02025.
* R-S-Glutathione => R-S-Cysteinylglycine + L-Glutamate. R-S-Glutathione + H2O <=> R-S-Cysteinylglycine + L-Glutamate (R03916, EC 2.3.2.2). Catalysed by gamma-glutamyltranspeptidase / glutathione hydrolase: DA718_02025.
* Glutathione <=> Cys-Gly + 5-Oxoproline (R11861, EC 4.3.2.7). Catalysed by glutathione-specific gamma-glutamylcyclotransferase: DA718_11605.

Modules complete in this genome:
* Glutathione biosynthesis, glutamate => glutathione (M00118)
